A KEGG organism pathway
Organism: Leptodesmis sichuanensis (Prokaryotes > Bacteria > Cyanobacteriota > Leptodesmis)
Projected from a reference pathway through KEGG orthologs, so not all of it need apply to this organism.

Reaction sequence 1
1. Acetyl-[acyl-carrier protein] + Malonyl-[acyl-carrier protein] => Acetoacetyl-[acp]. Acetyl-[acyl-carrier protein] + Malonyl-[acyl-carrier protein] <=> Acetoacetyl-[acp] + CO2 + Acyl-carrier protein (R04355, EC 2.3.1.179). Catalysed by 3-oxoacyl-[acyl-carrier-protein] synthase II: KIK02_18770, fabF (KIK02_24285).
2. Acetoacetyl-[acp] <=> (3R)-3-Hydroxybutanoyl-[acyl-carrier protein]. (3R)-3-Hydroxybutanoyl-[acyl-carrier protein] + NADP+ <=> Acetoacetyl-[acp] + NADPH + H+ (R04533, EC 1.1.1.100). Catalysed by 3-oxoacyl-[acyl-carrier protein] reductase: fabG (KIK02_11395).
3. (3R)-3-Hydroxybutanoyl-[acyl-carrier protein] <=> But-2-enoyl-[acyl-carrier protein]. (3R)-3-Hydroxybutanoyl-[acyl-carrier protein] <=> But-2-enoyl-[acyl-carrier protein] + H2O (R04428, EC 4.2.1.59). Catalysed by 3-hydroxyacyl-[acyl-carrier-protein] dehydratase: fabZ (KIK02_08520).
4. But-2-enoyl-[acyl-carrier protein] <=> Butyryl-[acp]. Butyryl-[acp] + NAD+ <=> But-2-enoyl-[acyl-carrier protein] + NADH + H+ (R04429, EC 1.3.1.9). Catalysed by enoyl-[acyl-carrier protein] reductase I: fabI (KIK02_06000). Alternatively: Butyryl-[acp] + NADP+ <=> But-2-enoyl-[acyl-carrier protein] + NADPH + H+ (R04430, EC 1.3.1.10). Catalysed by enoyl-[acyl-carrier protein] reductase I: fabI.
5. Butyryl-[acp] + Malonyl-[acyl-carrier protein] => 3-Oxohexanoyl-[acp]. Butyryl-[acp] + Malonyl-[acyl-carrier protein] <=> 3-Oxohexanoyl-[acp] + CO2 + Acyl-carrier protein (R04952, EC 2.3.1.179). Catalysed by 3-oxoacyl-[acyl-carrier-protein] synthase II: KIK02_18770, fabF.
6. 3-Oxohexanoyl-[acp] <=> (3R)-3-Hydroxyhexanoyl-[acyl-carrier protein]. (3R)-3-Hydroxyhexanoyl-[acyl-carrier protein] + NADP+ <=> 3-Oxohexanoyl-[acp] + NADPH + H+ (R04953, EC 1.1.1.100). Catalysed by 3-oxoacyl-[acyl-carrier protein] reductase: fabG.
7. (3R)-3-Hydroxyhexanoyl-[acyl-carrier protein] <=> trans-Hex-2-enoyl-[acp]. (3R)-3-Hydroxyhexanoyl-[acyl-carrier protein] <=> trans-Hex-2-enoyl-[acp] + H2O (R04954, EC 4.2.1.59). Catalysed by 3-hydroxyacyl-[acyl-carrier-protein] dehydratase: fabZ.
8. trans-Hex-2-enoyl-[acp] <=> Hexanoyl-[acp]. Hexanoyl-[acp] + NAD+ <=> trans-Hex-2-enoyl-[acp] + NADH + H+ (R04955, EC 1.3.1.9). Catalysed by enoyl-[acyl-carrier protein] reductase I: fabI. Alternatively: Hexanoyl-[acp] + NADP+ <=> trans-Hex-2-enoyl-[acp] + NADPH + H+ (R04956, EC 1.3.1.10). Catalysed by enoyl-[acyl-carrier protein] reductase I: fabI.
9. Hexanoyl-[acp] + Malonyl-[acyl-carrier protein] => 3-Oxooctanoyl-[acp]. Hexanoyl-[acp] + Malonyl-[acyl-carrier protein] <=> 3-Oxooctanoyl-[acp] + CO2 + Acyl-carrier protein (R04957, EC 2.3.1.179). Catalysed by 3-oxoacyl-[acyl-carrier-protein] synthase II: KIK02_18770, fabF.
10. 3-Oxooctanoyl-[acp] <=> (3R)-3-Hydroxyoctanoyl-[acyl-carrier protein]. (3R)-3-Hydroxyoctanoyl-[acyl-carrier protein] + NADP+ <=> 3-Oxooctanoyl-[acp] + NADPH + H+ (R04536, EC 1.1.1.100). Catalysed by 3-oxoacyl-[acyl-carrier protein] reductase: fabG.
11. (3R)-3-Hydroxyoctanoyl-[acyl-carrier protein] <=> trans-Oct-2-enoyl-[acp]. (3R)-3-Hydroxyoctanoyl-[acyl-carrier protein] <=> trans-Oct-2-enoyl-[acp] + H2O (R04537, EC 4.2.1.59). Catalysed by 3-hydroxyacyl-[acyl-carrier-protein] dehydratase: fabZ.
12. trans-Oct-2-enoyl-[acp] <=> Octanoyl-[acp]. Octanoyl-[acp] + NAD+ <=> trans-Oct-2-enoyl-[acp] + NADH + H+ (R04958, EC 1.3.1.9). Catalysed by enoyl-[acyl-carrier protein] reductase I: fabI. Alternatively: Octanoyl-[acp] + NADP+ <=> trans-Oct-2-enoyl-[acp] + NADPH + H+ (R04959, EC 1.3.1.10). Catalysed by enoyl-[acyl-carrier protein] reductase I: fabI.
13. Octanoyl-[acp] + Malonyl-[acyl-carrier protein] => 3-Oxodecanoyl-[acp]. Octanoyl-[acp] + Malonyl-[acyl-carrier protein] <=> 3-Oxodecanoyl-[acp] + CO2 + Acyl-carrier protein (R04960, EC 2.3.1.179). Catalysed by 3-oxoacyl-[acyl-carrier-protein] synthase II: KIK02_18770, fabF.
14. 3-Oxodecanoyl-[acp] <=> (3R)-3-Hydroxydecanoyl-[acyl-carrier protein]. (3R)-3-Hydroxydecanoyl-[acyl-carrier protein] + NADP+ <=> 3-Oxodecanoyl-[acp] + NADPH (R04534, EC 1.1.1.100). Catalysed by 3-oxoacyl-[acyl-carrier protein] reductase: fabG.
15. (3R)-3-Hydroxydecanoyl-[acyl-carrier protein] <=> trans-Dec-2-enoyl-[acp]. (3R)-3-Hydroxydecanoyl-[acyl-carrier protein] <=> trans-Dec-2-enoyl-[acp] + H2O (R04535, EC 4.2.1.59). Catalysed by 3-hydroxyacyl-[acyl-carrier-protein] dehydratase: fabZ.
16. trans-Dec-2-enoyl-[acp] <=> Decanoyl-[acp]. Decanoyl-[acp] + NAD+ <=> trans-Dec-2-enoyl-[acp] + NADH + H+ (R04961, EC 1.3.1.9). Catalysed by enoyl-[acyl-carrier protein] reductase I: fabI. Alternatively: Decanoyl-[acp] + NADP+ <=> trans-Dec-2-enoyl-[acp] + NADPH + H+ (R04962, EC 1.3.1.10). Catalysed by enoyl-[acyl-carrier protein] reductase I: fabI.
17. Decanoyl-[acp] + Malonyl-[acyl-carrier protein] => 3-Oxododecanoyl-[acp]. Decanoyl-[acp] + Malonyl-[acyl-carrier protein] <=> 3-Oxododecanoyl-[acp] + CO2 + Acyl-carrier protein (R04963, EC 2.3.1.179). Catalysed by 3-oxoacyl-[acyl-carrier-protein] synthase II: KIK02_18770, fabF.
18. 3-Oxododecanoyl-[acp] <=> (3R)-3-Hydroxydodecanoyl-[acyl-carrier protein]. (3R)-3-Hydroxydodecanoyl-[acyl-carrier protein] + NADP+ <=> 3-Oxododecanoyl-[acp] + NADPH + H+ (R04964, EC 1.1.1.100). Catalysed by 3-oxoacyl-[acyl-carrier protein] reductase: fabG.
19. (3R)-3-Hydroxydodecanoyl-[acyl-carrier protein] <=> trans-Dodec-2-enoyl-[acp]. (3R)-3-Hydroxydodecanoyl-[acyl-carrier protein] <=> trans-Dodec-2-enoyl-[acp] + H2O (R04965, EC 4.2.1.59). Catalysed by 3-hydroxyacyl-[acyl-carrier-protein] dehydratase: fabZ.
20. trans-Dodec-2-enoyl-[acp] <=> Dodecanoyl-[acyl-carrier protein]. Dodecanoyl-[acyl-carrier protein] + NAD+ <=> trans-Dodec-2-enoyl-[acp] + NADH + H+ (R04724, EC 1.3.1.9). Catalysed by enoyl-[acyl-carrier protein] reductase I: fabI. Alternatively: Dodecanoyl-[acyl-carrier protein] + NADP+ <=> trans-Dodec-2-enoyl-[acp] + NADPH + H+ (R04725, EC 1.3.1.10). Catalysed by enoyl-[acyl-carrier protein] reductase I: fabI.
21. Dodecanoyl-[acyl-carrier protein] + Malonyl-[acyl-carrier protein] => 3-Oxotetradecanoyl-[acp]. Dodecanoyl-[acyl-carrier protein] + Malonyl-[acyl-carrier protein] <=> 3-Oxotetradecanoyl-[acp] + CO2 + Acyl-carrier protein (R04726, EC 2.3.1.179). Catalysed by 3-oxoacyl-[acyl-carrier-protein] synthase II: KIK02_18770, fabF.
22. 3-Oxotetradecanoyl-[acp] <=> (3R)-3-Hydroxytetradecanoyl-[acyl-carrier protein]. (3R)-3-Hydroxytetradecanoyl-[acyl-carrier protein] + NADP+ <=> 3-Oxotetradecanoyl-[acp] + NADPH + H+ (R04566, EC 1.1.1.100). Catalysed by 3-oxoacyl-[acyl-carrier protein] reductase: fabG.
23. (3R)-3-Hydroxytetradecanoyl-[acyl-carrier protein] <=> trans-Tetradec-2-enoyl-[acp]. (3R)-3-Hydroxytetradecanoyl-[acyl-carrier protein] <=> trans-Tetradec-2-enoyl-[acp] + H2O (R04568, EC 4.2.1.59). Catalysed by 3-hydroxyacyl-[acyl-carrier-protein] dehydratase: fabZ.
24. trans-Tetradec-2-enoyl-[acp] <=> Tetradecanoyl-[acp]. Tetradecanoyl-[acp] + NAD+ <=> trans-Tetradec-2-enoyl-[acp] + NADH + H+ (R04966, EC 1.3.1.9). Catalysed by enoyl-[acyl-carrier protein] reductase I: fabI. Alternatively: Tetradecanoyl-[acp] + NADP+ <=> trans-Tetradec-2-enoyl-[acp] + NADPH + H+ (R04967, EC 1.3.1.10). Catalysed by enoyl-[acyl-carrier protein] reductase I: fabI.
25. Tetradecanoyl-[acp] + Malonyl-[acyl-carrier protein] => 3-Oxohexadecanoyl-[acp]. Tetradecanoyl-[acp] + Malonyl-[acyl-carrier protein] <=> 3-Oxohexadecanoyl-[acp] + CO2 + Acyl-carrier protein (R04968, EC 2.3.1.179). Catalysed by 3-oxoacyl-[acyl-carrier-protein] synthase II: KIK02_18770, fabF.
26. 3-Oxohexadecanoyl-[acp] <=> (3R)-3-Hydroxypalmitoyl-[acyl-carrier protein]. (3R)-3-Hydroxypalmitoyl-[acyl-carrier protein] + NADP+ <=> 3-Oxohexadecanoyl-[acp] + NADPH + H+ (R04543, EC 1.1.1.100). Catalysed by 3-oxoacyl-[acyl-carrier protein] reductase: fabG.
27. (3R)-3-Hydroxypalmitoyl-[acyl-carrier protein] <=> trans-Hexadec-2-enoyl-[acp]. (3R)-3-Hydroxypalmitoyl-[acyl-carrier protein] <=> trans-Hexadec-2-enoyl-[acp] + H2O (R04544, EC 4.2.1.59). Catalysed by 3-hydroxyacyl-[acyl-carrier-protein] dehydratase: fabZ.
28. trans-Hexadec-2-enoyl-[acp] <=> Hexadecanoyl-[acp]. Hexadecanoyl-[acp] + NAD+ <=> trans-Hexadec-2-enoyl-[acp] + NADH + H+ (R04969, EC 1.3.1.9). Catalysed by enoyl-[acyl-carrier protein] reductase I: fabI. Alternatively: Hexadecanoyl-[acp] + NADP+ <=> trans-Hexadec-2-enoyl-[acp] + NADPH + H+ (R04970, EC 1.3.1.10). Catalysed by enoyl-[acyl-carrier protein] reductase I: fabI.

Reaction sequence 2 (genes listed for only part of it)
1. Acetyl-CoA <=> Malonyl-CoA. ATP + Acetyl-CoA + HCO3- <=> ADP + Orthophosphate + Malonyl-CoA (R00742, EC 6.4.1.2). Catalysed by acetyl-CoA carboxylase, biotin carboxylase subunit: accC (KIK02_07315); acetyl-CoA carboxylase carboxyl transferase subunit alpha: KIK02_13605; acetyl-CoA carboxylase carboxyl transferase subunit beta: accD (KIK02_14640); acetyl-CoA carboxylase biotin carboxyl carrier protein: accB (KIK02_04105).
2. Malonyl-CoA => Malonyl-[acyl-carrier protein]. Malonyl-CoA + Acyl-carrier protein <=> CoA + Malonyl-[acyl-carrier protein] (R01626, EC 2.3.1.39). Catalysed by [acyl-carrier-protein] S-malonyltransferase: fabD (KIK02_04990).
3. From the substrate of step 1: Acetyl-CoA => Acetyl-[acyl-carrier protein]. Reaction R01624. No gene is listed for this step.
4. Acetyl-[acyl-carrier protein] + Malonyl-[acyl-carrier protein] => Acetoacetyl-[acp]. Reaction R04355 (KIK02_18770, fabF), as in step 1 of reaction sequence 1.
Alternative to steps 3-4: Acetyl-CoA + Malonyl-[acyl-carrier protein] => Acetoacetyl-[acp]. Acetyl-CoA + Malonyl-[acyl-carrier protein] <=> Acetoacetyl-[acp] + CoA + CO2 (R10707, EC 2.3.1.180). Catalysed by 3-oxoacyl-[acyl-carrier-protein] synthase III: KIK02_04995.

Further reactions
Hexadecanoic acid => Palmitoyl-CoA. ATP + Hexadecanoic acid + CoA <=> AMP + Palmitoyl-CoA + Diphosphate (R01280, EC 6.2.1.3). Catalysed by long-chain-fatty-acid---CoA ligase: KIK02_03570.
Acyl-[acyl-carrier protein] + Malonyl-[acyl-carrier protein] => 3-Oxoacyl-[acyl-carrier protein]. Acyl-[acyl-carrier protein] + Malonyl-[acyl-carrier protein] <=> 3-Oxoacyl-[acyl-carrier protein] + CO2 + Acyl-carrier protein (R02768, EC 2.3.1.179). Catalysed by 3-oxoacyl-[acyl-carrier-protein] synthase II: KIK02_18770, fabF.
3-Oxoacyl-[acyl-carrier protein] <=> (3R)-3-Hydroxyacyl-[acyl-carrier protein]. (3R)-3-Hydroxyacyl-[acyl-carrier protein] + NADP+ <=> 3-Oxoacyl-[acyl-carrier protein] + NADPH + H+ (R02767, EC 1.1.1.100). Catalysed by 3-oxoacyl-[acyl-carrier protein] reductase: fabG.
(3R)-3-Hydroxyacyl-[acyl-carrier protein] <=> trans-2,3-Dehydroacyl-[acyl-carrier protein]. (3R)-3-Hydroxyacyl-[acyl-carrier protein] <=> trans-2,3-Dehydroacyl-[acyl-carrier protein] + H2O (R10208, EC 4.2.1.59). Catalysed by 3-hydroxyacyl-[acyl-carrier-protein] dehydratase: fabZ.
trans-2,3-Dehydroacyl-[acyl-carrier protein] <=> Acyl-[acyl-carrier protein]. Acyl-[acyl-carrier protein] + NAD+ <=> trans-2,3-Dehydroacyl-[acyl-carrier protein] + NADH + H+ (R01403, EC 1.3.1.9). Catalysed by enoyl-[acyl-carrier protein] reductase I: fabI.
trans-2,3-Dehydroacyl-[acyl-carrier protein] <=> Acyl-[acyl-carrier protein]. Acyl-[acyl-carrier protein] + NADP+ <=> trans-2,3-Dehydroacyl-[acyl-carrier protein] + NADPH + H+ (R01404, EC 1.3.1.10). Catalysed by enoyl-[acyl-carrier protein] reductase I: fabI.
Hexadecanoyl-[acp] + Malonyl-[acyl-carrier protein] => 3-Oxostearoyl-[acp]. Hexadecanoyl-[acp] + Malonyl-[acyl-carrier protein] <=> 3-Oxostearoyl-[acp] + Acyl-carrier protein + CO2 (R07762, EC 2.3.1.179). Catalysed by 3-oxoacyl-[acyl-carrier-protein] synthase II: KIK02_18770, fabF.
3-Oxostearoyl-[acp] <=> (3R)-3-Hydroxyoctadecanoyl-[acyl-carrier protein]. 3-Oxostearoyl-[acp] + NADPH + H+ <=> (3R)-3-Hydroxyoctadecanoyl-[acyl-carrier protein] + NADP+ (R07763, EC 1.1.1.100). Catalysed by 3-oxoacyl-[acyl-carrier protein] reductase: fabG.
(3R)-3-Hydroxyoctadecanoyl-[acyl-carrier protein] <=> (2E)-Octadecenoyl-[acp]. (3R)-3-Hydroxyoctadecanoyl-[acyl-carrier protein] <=> (2E)-Octadecenoyl-[acp] + H2O (R07764, EC 2.3.1.-, 4.2.1.-). Catalysed by 3-hydroxyacyl-[acyl-carrier-protein] dehydratase: fabZ.
(2E)-Octadecenoyl-[acp] <=> Octadecanoyl-[acyl-carrier protein]. (2E)-Octadecenoyl-[acp] + NADH + H+ <=> Octadecanoyl-[acyl-carrier protein] + NAD+ (R07765, EC 1.3.1.9). Catalysed by enoyl-[acyl-carrier protein] reductase I: fabI.
Long-chain fatty acid => Long-chain acyl-CoA. ATP + Long-chain fatty acid + CoA <=> AMP + Diphosphate + Long-chain acyl-CoA (R00390, EC 6.2.1.3). Catalysed by long-chain-fatty-acid---CoA ligase: KIK02_03570.

Other genes on the map
acpP (KIK02_24290): acyl carrier protein [K02078]

Compounds on the reference map, across all species
Acetyl-CoA; Malonyl-CoA; Palmitoyl-CoA; Acyl-[acyl-carrier protein]; Acyl-carrier protein; Hexadecanoic acid; Malonate; Long-chain fatty acid; 3-Oxoacyl-[acyl-carrier protein]; trans-2,3-Dehydroacyl-[acyl-carrier protein]; (9Z)-Octadecenoic acid; Oleoyl-[acyl-carrier protein]; Malonyl-[acyl-carrier protein]; (3R)-3-Hydroxyacyl-[acyl-carrier protein]; Octadecanoic acid; Decanoic acid; Dodecanoic acid; Long-chain acyl-CoA; Acetyl-[acyl-carrier protein]; Octadecanoyl-[acyl-carrier protein]; cis-Dec-3-enoyl-[acp]; But-2-enoyl-[acyl-carrier protein]; (3R)-3-Hydroxybutanoyl-[acyl-carrier protein]; (3R)-3-Hydroxydecanoyl-[acyl-carrier protein]; (3R)-3-Hydroxyoctanoyl-[acyl-carrier protein]; (3R)-3-Hydroxypalmitoyl-[acyl-carrier protein]; (3R)-3-Hydroxytetradecanoyl-[acyl-carrier protein]; Dodecanoyl-[acyl-carrier protein]; Acetoacetyl-[acp]; Butyryl-[acp]; 3-Oxohexanoyl-[acp]; (3R)-3-Hydroxyhexanoyl-[acyl-carrier protein]; trans-Hex-2-enoyl-[acp]; Hexanoyl-[acp]; 3-Oxooctanoyl-[acp]; trans-Oct-2-enoyl-[acp]; Octanoyl-[acp]; 3-Oxodecanoyl-[acp]; trans-Dec-2-enoyl-[acp]; Decanoyl-[acp]; 3-Oxododecanoyl-[acp]; (3R)-3-Hydroxydodecanoyl-[acyl-carrier protein]; trans-Dodec-2-enoyl-[acp]; 3-Oxotetradecanoyl-[acp]; trans-Tetradec-2-enoyl-[acp]; Tetradecanoyl-[acp]; 3-Oxohexadecanoyl-[acp]; trans-Hexadec-2-enoyl-[acp]; Hexadecanoyl-[acp]; Octanoic acid; Tetradecanoic acid; (9Z)-Hexadecenoic acid; 3-Oxostearoyl-[acp]; (3R)-3-Hydroxyoctadecanoyl-[acyl-carrier protein]; (2E)-Octadecenoyl-[acp]; Hexadecenoyl-[acyl-carrier protein]; Long-chain acyl-[acyl-carrier protein]; n-7 Unsaturated acyl-[acyl-carrier protein]

The pathway described above: Fatty acid biosynthesis - Leptodesmis sichuanensis
KEGG pathway lsc00061
Class: Metabolism > Lipid metabolism

Modules complete in this genome
beta-Oxidation, acyl-CoA synthesis (M00086)
Fatty acid biosynthesis, initiation (M00082)
Fatty acid biosynthesis, elongation (M00083)

Related pathways
Citrate cycle (TCA cycle); Fatty acid degradation; beta-Alanine metabolism; Glycerolipid metabolism; Glycerophospholipid metabolism; Pyruvate metabolism; Lipoic acid metabolism
